Organism: Streptomyces glaucescens. Proteins placed by automatic annotation (unreviewed entries).

Other members. Genes: pafA (SGLAU_06775, A0A089X6C7), pup (SGLAU_06800, A0A089X6D2), prcA (SGLAU_06790, A0A089X8I6), prcB1 (SGLAU_30265, A0A089XJ64), prcB2 (SGLAU_06795, A0A089YUV3)

Pathway: proteasomal Pup-dependent pathway (protein degradation) in Streptomyces glaucescens.
